One subsystem of EMBL GEMs Neomicrococcus aestuarii B18, a genome-scale metabolic model of Neomicrococcus aestuarii B18: 14 reactions and 16 genes.
The model file names no subsystems; reactions are grouped by the subsystem or pathway that their identifiers have in BiGG, VMH, KEGG or MetaCyc, so a group may be only a fragment of its pathway.

1. Oxoglutarate dehydrogenase (dihydrolipoamide S-succinyltransferase), EC 2.3.1.61
   Coenzyme A + S Succinyldihydrolipoamide => Succinyl-CoA + Dihydrolipoamide  (cytosol)
   Genes: WP_071893233.1

2. Succinyl-CoA synthetase (ADP-forming), EC 6.2.1.5
   ATP + Coenzyme A + Succinate <=> ADP + Phosphate + Succinyl-CoA  (cytosol)
   Genes: WP_071894074.1 and WP_071894075.1

3. Fumarate reductase, EC 1.3.99.1
   2-Demethylmenaquinol 8 + Fumarate => 2-Demethylmenaquinone 8 + Succinate  (cytosol)
   Genes: WP_071894032.1 and WP_071894033.1 and WP_071894034.1 and WP_084637091.1

4. Fumarase, EC 4.2.1.2
   Fumarate + H2O <=> L-Malate  (cytosol)
   Genes: WP_071893989.1

5. Malate dehydrogenase, EC 1.1.1.37
   L-Malate + Nicotinamide adenine dinucleotide <=> H+ + Nicotinamide adenine dinucleotide - reduced + Oxaloacetate  (cytosol)
   Genes: WP_071894782.1

6. Citrate synthase, EC 2.3.3.3
   Acetyl-CoA + H2O + Oxaloacetate => Citrate + Coenzyme A + H+  (cytosol)
   Genes: WP_071893737.1 or WP_071895050.1

7. Aconitase, EC 4.2.1.3
   Citrate <=> Isocitrate  (cytosol)
   Genes: WP_071893259.1

8. Isocitrate dehydrogenase (NADP), EC 1.1.1.42
   Isocitrate + Nicotinamide adenine dinucleotide phosphate <=> 2-Oxoglutarate + CO2 + Nicotinamide adenine dinucleotide phosphate - reduced  (cytosol)
   Genes: WP_071894050.1

9. 2 oxoglutarate decarboxylase, EC 4.1.1.71
   2-Oxoglutarate + H+ => CO2 + Succinic semialdehyde  (cytosol)
   Genes: WP_071893314.1

10. Citrate lyase, EC 4.1.3.6
   Citrate => Acetate + Oxaloacetate  (cytosol)
   Genes: WP_071893837.1

11. Malate dehydrogenase (ubiquinone 8 as acceptor)
   L-Malate + Ubiquinone-8 => Oxaloacetate + Ubiquinol-8  (cytosol)
   Genes: WP_071893369.1

12. Malate dehydrogenase (menaquinone 8 as acceptor)
   L-Malate + Menaquinone 8 => Menaquinol 8 + Oxaloacetate  (cytosol)
   Genes: WP_071893369.1

13. Fumarate reductase
   Fumarate + Menaquinol 8 => Menaquinone 8 + Succinate  (cytosol)
   Genes: WP_071894032.1 and WP_071894033.1 and WP_071894034.1 and WP_084637091.1

14. Succinate dehydrogenase, EC 1.3.5.1
   Flavin adenine dinucleotide reduced + Fumarate => Flavin adenine dinucleotide oxidized + Succinate  (cytosol)
   Genes: WP_071894032.1 and WP_071894033.1 and WP_071894034.1 and WP_084637091.1

Subsystem: Citric Acid Cycle